A KEGG organism pathway
Organism: Romboutsia ilealis (Prokaryotes > Bacteria > Clostridia > Romboutsia)
The steps and any description are KEGG's general ones. This genome's genes are matched to them by orthology.
Only part of this genome's gene assignments is listed here.

## Reaction sequence 1 (genes listed for only part of it)
(1) D-Glucose 1-phosphate => UDP-glucose. UTP + D-Glucose 1-phosphate <=> Diphosphate + UDP-glucose (R00289, EC 2.7.7.9). Catalysed by UTP--glucose-1-phosphate uridylyltransferase: CRIB_1656.
(2) UDP-glucose => Amylose. Reaction R00292.
(3) From the substrate of step 1: D-Glucose 1-phosphate => ADP-glucose. ATP + D-Glucose 1-phosphate <=> Diphosphate + ADP-glucose (R00948, EC 2.7.7.27). Catalysed by glucose-1-phosphate adenylyltransferase: CRIB_292.
(4) ADP-glucose => Amylose. ADP-glucose + Amylose <=> ADP + Amylose (R02421, EC 2.4.1.21). Catalysed by starch synthase: CRIB_294.
(5) Amylose <=> Starch (R02110, EC 2.4.1.18). Catalysed by 1,4-alpha-glucan branching enzyme: CRIB_291.

## Reaction sequence 2
(1) Starch => D-Glucose 1-phosphate. Starch + Orthophosphate <=> Amylose + D-Glucose 1-phosphate (R02111, EC 2.4.1.1). Catalysed by glycogen phosphorylase: CRIB_295.
(2) D-Glucose 1-phosphate <=> D-Glucose 6-phosphate (R08639, EC 5.4.2.2). Catalysed by phosphoglucomutase: CRIB_1251.

## Further reactions
* D-Glucose => D-Glucose 6-phosphate. ATP + D-Glucose <=> ADP + D-Glucose 6-phosphate (R00299, EC 2.7.1.2). Catalysed by glucokinase: CRIB_1849.
* D-Glucose 6-phosphate <=> D-Fructose 6-phosphate (R00771, EC 5.3.1.9). Catalysed by glucose-6-phosphate isomerase: CRIB_140.
* Cellobiose => 6-Phospho-beta-D-glucosyl-(1,4)-D-glucose. Protein N(pi)-phospho-L-histidine + Cellobiose <=> Protein histidine + 6-Phospho-beta-D-glucosyl-(1,4)-D-glucose (R11172, EC 2.7.1.205). Catalysed by cellobiose PTS system EIIC component: CRIB_809.
* 6-Phospho-beta-D-glucosyl-(1,4)-D-glucose => D-Glucose 6-phosphate + D-Glucose. 6-Phospho-beta-D-glucosyl-(1,4)-D-glucose + H2O <=> D-Glucose + D-Glucose 6-phosphate (R00839, EC 3.2.1.86). Catalysed by 6-phospho-beta-glucosidase: CRIB_805.
* Starch <=> Dextrin + Maltose (R02112, EC 3.2.1.133). Catalysed by cyclomaltodextrinase / maltogenic alpha-amylase / neopullulanase: CRIB_768.
* Maltose => D-Glucose. Maltose + H2O <=> 2 D-Glucose (R00028, EC 3.2.1.20). Catalysed by alpha-glucosidase: CRIB_989.
* Maltose => D-Glucose + beta-D-Glucose 1-phosphate. Maltose + Orthophosphate <=> D-Glucose + beta-D-Glucose 1-phosphate (R01555, EC 2.4.1.8). Catalysed by maltose phosphorylase: CRIB_596.
* Cyclomaltodextrin => Maltodextrin. Cyclomaltodextrin + H2O <=> Maltodextrin (R03122, EC 3.2.1.54). Catalysed by cyclomaltodextrinase / maltogenic alpha-amylase / neopullulanase: CRIB_768.
* Maltodextrin => Maltose. Maltodextrin + H2O <=> Maltose (R11262, EC 3.2.1.133). Catalysed by cyclomaltodextrinase / maltogenic alpha-amylase / neopullulanase: CRIB_768.
* Sucrose => D-Glucose + D-Fructose. Sucrose + H2O <=> D-Fructose + D-Glucose (R00801, EC 3.2.1.20, 3.2.1.26). Catalysed by alpha-glucosidase: CRIB_989; beta-fructofuranosidase: CRIB_1460, CRIB_151.
* D-Fructose => D-Fructose 6-phosphate. ATP + D-Fructose <=> ADP + D-Fructose 6-phosphate (R00760, EC 2.7.1.4). Catalysed by fructokinase: CRIB_1458.
* Sucrose => Sucrose 6-phosphate. Sucrose + Protein N(pi)-phospho-L-histidine <=> Sucrose 6-phosphate + Protein histidine (R00811, EC 2.7.1.211). Catalysed by sucrose PTS system EIIBCA or EIIBC component: CRIB_1461.
* Sucrose 6-phosphate => D-Fructose + D-Glucose 6-phosphate. Sucrose 6-phosphate + H2O <=> D-Fructose + D-Glucose 6-phosphate (R03921, EC 3.2.1.26). Catalysed by beta-fructofuranosidase: CRIB_1460, CRIB_151.

The pathway described above: Starch and sucrose metabolism - Romboutsia ilealis
KEGG pathway ril00500
Class: Metabolism > Carbohydrate metabolism

## Modules complete in this genome
* Glycogen biosynthesis, glucose-1P => glycogen/starch (M00854)
